# Lipid metabolism > fatty acid biosynthesis > plastidial fatty acid synthase (ptFAS) system > elongation of exogenous fatty acid chains > medium-chain acyl-ACP synthetase

Organism: Allium sativum
Source: MapMan bin assignment (PLAZA 5.0)

Genes assigned to this bin (2):
- Asa5G00812
- Asa7G06638

Identifier: 5.1.4.6.1
Parent bin: Lipid metabolism > fatty acid biosynthesis > plastidial fatty acid synthase (ptFAS) system > elongation of exogenous fatty acid chains
